Path2Models BMID000000141114: Streptomycin biosynthesis
Organism: Cyanothece sp. (strain PCC 7424)
8 reactions and 18 genes.
The model assigns no subsystems; reactions are grouped by the KEGG pathway of their KEGG reaction, so a group may be only a fragment of its pathway. Arrows are two-way because the pipeline did not curate directions.

1. ATP:D-glucose 6-phosphotransferase (MNXR2720_i), EC 2.7.1.1, 2.7.1.2
   H(+) + beta-D-glucose 6-phosphate(2-) + ADP ⇌ ATP + D-glucopyranose  (intracellular)
   Genes: PCC7424_2333 or PCC7424_5352

2. dTDP-6-deoxy-L-talose:NADP+ 4-oxidoreductase (MNXR19172_i), EC 1.1.1.133, 1.1.1.134
   H(+) + dTDP-4-dehydro-6-deoxy-L-mannose(2-) + NADPH ⇌ NADP(+) + dTDP-6-deoxy-beta-L-mannose  (intracellular)
   Genes: PCC7424_1487 or PCC7424_1563 or MetaCyc_GJP7_1582_MONOMER or MetaCyc_GJP7_1505_MONOMER

3. dTDP-4-dehydro-6-deoxy-D-glucose 3,5-epimerase (MNXR20325_i), EC 5.1.3.13
   dTDP-4-dehydro-6-deoxy-L-mannose(2-) ⇌ dTDP-4-dehydro-6-deoxy-alpha-D-glucose  (intracellular)
   Genes: PCC7424_1486 or MetaCyc_GJP7_1504_MONOMER

4. dTDPglucose 4,6-hydro-lyase (MNXR5009_i), EC 4.2.1.46
   H2O + dTDP-4-dehydro-6-deoxy-alpha-D-glucose ⇌ dTDP-alpha-D-glucose  (intracellular)
   Genes: PCC7424_1489 or PCC7424_1851 or MetaCyc_GJP7_1507_MONOMER

5. dTTP:alpha-D-glucose-1-phosphate thymidylyltransferase (MNXR31449_i), EC 2.7.7.24, 2.7.7.33
   H(+) + diphosphate(3-) + dTDP-alpha-D-glucose ⇌ H(+) + dTTP(3-) + alpha-D-glucose 1-phosphate(2-)  (intracellular)
   Genes: PCC7424_1488 or MetaCyc_GJP7_1506_MONOMER

6. alpha-D-Glucose 1-phosphate 1,6-phosphomutase (MNXR53829_i), EC 5.4.2.2, 5.4.2.5
   beta-D-glucose 6-phosphate(2-) ⇌ alpha-D-glucose 1-phosphate(2-)  (intracellular)
   Genes: PCC7424_4132

7. 1D-myo-inositol-3-phosphate lyase (isomerizing) (MNXR60386_i), EC 5.5.1.4
   beta-D-glucose 6-phosphate(2-) ⇌ 1D-myo-inositol 3-phosphate(2-)  (intracellular)

8. 1D-myo-Inositol 3-phosphate phosphohydrolase (MNXR3546_i), EC 3.1.3.25
   H2O + 1D-myo-inositol 3-phosphate(2-) ⇌ myo-inositol + phosphate  (intracellular)
   Genes: PCC7424_0511 or PCC7424_1552 or MetaCyc_GJP7_431_MONOMER or MetaCyc_GJP7_2334_MONOMER